MapMan bin: Lipid metabolism > glycerolipid biosynthesis > triacylglycerol > acyl-CoA:diacylglycerol acyltransferase activities > cytosolic acyl-CoA:diacylglycerol acyltransferase (DGAT3)
Species: Davidia involucrata
Database: MapMan bin assignment (PLAZA 5.0)
Identifier: 5.2.3.1.3
Parent bin: Lipid metabolism > glycerolipid biosynthesis > triacylglycerol > acyl-CoA:diacylglycerol acyltransferase activities

Genes assigned to this bin (1):
- Dinv24720
